TIMM10B: predicted functional interactions
Reactome functional interaction network. Organism: Homo sapiens.

- TIMM10B has a predicted functional interaction (classifier score) with AGK (0.90).